# Proteasome - Geoglobus acetivorans
KEGG pathway gac03050
Organism: Geoglobus acetivorans (Prokaryotes > Archaea > Methanobacteriota > Geoglobus)
Derived from the reference map by orthology, which does not show that the pathway is active here.
Class: Genetic Information Processing > Folding, sorting and degradation

The proteasome is a protein-destroying apparatus involved in many essential cellular functions, such as regulation of cell cycle, cell differentiation, signal transduction pathways, antigen processing for appropriate immune responses, stress signaling, inflammatory responses, and apoptosis. It is capable of degrading a variety of cellular proteins in a rapid and timely fashion and most substrate proteins are modified by ubiquitin before their degradation by the proteasome. The proteasome is a large protein complex consisting of a proteolytic core called the 20S particle and ancillary factors that regulate its activity in various ways. The most common form is the 26S proteasome containing one 20S core particle and two 19S regulatory particles that enable the proteasome to degrade ubiquitinated proteins by an ATP-dependent mechanism. Another form is the immunoproteasome containing two 11S regulatory particles, PA28 alpha and PA28 beta, which are induced by interferon gamma under the conditions of intensified immune response. Other regulatory particles include PA28 gamma and PA200. Although PA28 gamma also belongs to a family of activators of the 20S proteasome, it is localized within the nucleus and forms a homoheptamer. PA28 gamma has been implicated in the regulation of cell cycle progression and apoptosis. PA200 has been identified as a large nuclear protein that stimulates proteasomal hydrolysis of peptides.

Genes:
* GACE_0415: Proteasome-activating AAA-ATPase (PAN), archaeal [K03420]
* GACE_0025: Proteasome subunit alpha, archaeal [K03432; EC 3.4.25.1]
* GACE_1789: Proteasome subunit beta, archaeal [K03433; EC 3.4.25.1]
